Clusters of the STRING functional association network
Organism: Daphnia magna
Each line gives the genes, then the name.

APZ42_029260, APZ42_031586, APZ42_034478, APZ42_020414, APZ42_030797, APZ42_012039, APZ42_015682, APZ42_011169, APZ42_011077, APZ42_002210, APZ42_000984, APZ42_033987, APZ42_033015, APZ42_029499, APZ42_029242, APZ42_028244, APZ42_027271, APZ42_026584, APZ42_024842, APZ42_024768, APZ42_023976, APZ42_022693 -> Golgi transport complex, and GARP complex
APZ42_034478, APZ42_020414, APZ42_030797, APZ42_012039, APZ42_015682, APZ42_011169, APZ42_011077, APZ42_002210, APZ42_033987, APZ42_033015, APZ42_029242, APZ42_028244, APZ42_027271, APZ42_026584, APZ42_024842, APZ42_024768, APZ42_022693 -> Golgi transport complex, and GARP complex
APZ42_020414, APZ42_030797, APZ42_012039, APZ42_015682, APZ42_011169, APZ42_011077, APZ42_002210, APZ42_033987, APZ42_029242, APZ42_027271, APZ42_022693 -> Golgi transport complex
APZ42_020414, APZ42_030797, APZ42_012039, APZ42_011169, APZ42_011077, APZ42_029242 -> Golgi transport complex
APZ42_034478, APZ42_033015, APZ42_028244, APZ42_026584, APZ42_024842 -> GARP complex
APZ42_029260, APZ42_031586, APZ42_000984, APZ42_029499, APZ42_023976 -> Ric1-Rgp1 guanyl-nucleotide exchange factor complex, and Signal recognition particle receptor beta subunit
APZ42_011847, APZ42_034547, APZ42_022285, APZ42_011463, EOG090X0A8E, APZ42_020751, EOG090X0AUC, APZ42_029558, APZ42_027382, APZ42_023881, APZ42_012795, APZ42_033467, APZ42_023120, APZ42_027629, APZ42_001280, APZ42_013618, APZ42_016043, APZ42_015039, APZ42_015252, APZ42_015378, APZ42_011511, APZ42_011609, EOG090X01FO, APZ42_030021, APZ42_025210, APZ42_021680, APZ42_020749, APZ42_016443 -> Mixed, incl. COPI vesicle coat, and emp24/gp25L/p24 family/GOLD
APZ42_011847, APZ42_034547, EOG090X0A8E, APZ42_020751, EOG090X0AUC, APZ42_029558, APZ42_012795, APZ42_033467, APZ42_023120, APZ42_001280, APZ42_016043, APZ42_015039, APZ42_015252, APZ42_015378, APZ42_011609, EOG090X01FO, APZ42_025210, APZ42_021680, APZ42_020749 -> Mixed, incl. COPI vesicle coat, and emp24/gp25L/p24 family/GOLD
APZ42_011847, APZ42_034547, EOG090X0A8E, APZ42_029558, APZ42_033467, APZ42_023120, APZ42_016043, APZ42_015039, APZ42_011609, EOG090X01FO, APZ42_025210, APZ42_020749 -> COPI vesicle coat, and ADP-ribosylation factor 1-5
EOG090X0A8E, APZ42_033467, APZ42_023120, APZ42_015039, APZ42_011609, EOG090X01FO, APZ42_025210 -> COPI vesicle coat
APZ42_020751, EOG090X0AUC, APZ42_015252, APZ42_015378, APZ42_021680 -> emp24/gp25L/p24 family/GOLD
APZ42_011463, APZ42_027382, APZ42_027629, APZ42_011511, APZ42_030021 -> Golgi Cisternae Pericentriolar Stack Reorganization
APZ42_034562, APZ42_020965, APZ42_013606, APZ42_020318, APZ42_023487, APZ42_028181, APZ42_028784, APZ42_030563, APZ42_011483, APZ42_011577, APZ42_015195, APZ42_023585, APZ42_019396, APZ42_004973, APZ42_012670, APZ42_015159, APZ42_019750, APZ42_015096, APZ42_013796, APZ42_013186, APZ42_012391, APZ42_011500, APZ42_011545, APZ42_033286, APZ42_028573, APZ42_026193, APZ42_025691, APZ42_025019, APZ42_024010, APZ42_023261, APZ42_021533, APZ42_021416, APZ42_018567, EOG090X0HJH, APZ42_016760 -> COPII-mediated vesicle transport, and TRAPPIII protein complex
APZ42_034562, APZ42_020965, APZ42_020318, APZ42_023487, APZ42_028181, APZ42_012670, APZ42_015159, APZ42_015096, APZ42_013186, APZ42_012391, APZ42_028573, APZ42_026193, APZ42_025691, APZ42_025019, APZ42_024010, APZ42_021416, EOG090X0HJH, APZ42_016760 -> TRAPP complex, and Homeostasis of number of cells within a tissue
APZ42_034562, APZ42_020318, APZ42_023487, APZ42_028181, APZ42_012670, APZ42_015159, APZ42_012391, APZ42_028573, APZ42_026193, APZ42_025019, APZ42_024010, APZ42_021416, EOG090X0HJH -> TRAPP complex
APZ42_034562, APZ42_028181, APZ42_012670, APZ42_012391, APZ42_028573, APZ42_024010, APZ42_021416, EOG090X0HJH -> TRAPPIII protein complex
APZ42_013606, APZ42_028784, APZ42_030563, APZ42_011577, APZ42_015195, APZ42_023585, APZ42_019396, APZ42_004973, APZ42_019750, APZ42_013796, APZ42_011545, APZ42_033286, APZ42_023261, APZ42_021533, APZ42_018567 -> Endoplasmic reticulum exit site, and Mannose binding
APZ42_030563, APZ42_023585, APZ42_019396, APZ42_004973, APZ42_019750, APZ42_013796, APZ42_011545, APZ42_033286, APZ42_023261, APZ42_021533 -> COPII-coated vesicle cargo loading, and Regulation of COPII vesicle coating
APZ42_030563, APZ42_019396, APZ42_011545, APZ42_033286, APZ42_021533 -> Sec23/Sec24 helical domain, and Protein localization to endoplasmic reticulum exit site
APZ42_028867, EOG090X03QA, APZ42_018284, APZ42_017880, APZ42_011468, APZ42_018919, APZ42_015461, APZ42_025206, APZ42_027136, EOG090X0DLH, APZ42_021444, APZ42_015531, APZ42_011611, APZ42_034051, APZ42_033469, APZ42_033201, APZ42_027685, APZ42_027161, APZ42_023754, APZ42_023837, APZ42_021689, APZ42_021596, APZ42_020640, APZ42_020710, APZ42_020471, APZ42_020456, APZ42_019395, APZ42_019575, APZ42_018922, APZ42_016765, APZ42_016441 -> Mixed, incl. Endosomal vesicle fusion, and RUN domain
APZ42_028867, EOG090X03QA, APZ42_018919, APZ42_015461, APZ42_025206, APZ42_027136, APZ42_021444, APZ42_015531, APZ42_011611, APZ42_034051, APZ42_027685, APZ42_027161, APZ42_023754, APZ42_023837, APZ42_021596, APZ42_020640, APZ42_020710, APZ42_020471, APZ42_019395, APZ42_019575, APZ42_016765, APZ42_016441 -> Mixed, incl. Endosomal vesicle fusion, and Vacuolar protein sorting-associated protein 33, domain 3b
APZ42_028867, APZ42_018919, APZ42_015461, APZ42_021444, APZ42_011611, APZ42_034051, APZ42_027161, APZ42_021596, APZ42_019395, APZ42_019575, APZ42_016765 -> HOPS complex, and CORVET complex
APZ42_015461, APZ42_021444, APZ42_011611, APZ42_021596, APZ42_019395 -> Clathrin, heavy chain/VPS, 7-fold repeat
EOG090X03QA, APZ42_027136, APZ42_023754, APZ42_020640, APZ42_020710, APZ42_016441 -> Mixed, incl. PH-BEACH domain, and Mitofusin family
APZ42_018284, APZ42_017880, EOG090X0DLH, APZ42_033201, APZ42_021689, APZ42_020456, APZ42_018922 -> Mixed, incl. Rubicon Homology Domain, and RUN domain
APZ42_023452, APZ42_026855, APZ42_031704, APZ42_028247, APZ42_026055, EOG090X0GN3, APZ42_024908, APZ42_011067, APZ42_015608, APZ42_024201, APZ42_017011, APZ42_032183, EOG090X00QE, APZ42_018524, APZ42_016617, APZ42_015545, APZ42_020788, APZ42_020867, APZ42_020216, APZ42_018911, APZ42_029329, APZ42_026018, APZ42_025807, APZ42_016099, APZ42_015734, APZ42_015724, APZ42_013830, APZ42_013654, APZ42_011852, APZ42_011653, APZ42_008838, APZ42_003352, APZ42_003320, APZ42_002399, APZ42_001149, APZ42_001089, APZ42_000407, APZ42_033656, APZ42_032189, APZ42_031695, APZ42_028960, APZ42_028262, APZ42_028067, APZ42_025631, APZ42_025349, APZ42_024220, EOG090X05H4, APZ42_022618, APZ42_022686, APZ42_021745, APZ42_021392, APZ42_021443, APZ42_019116, APZ42_016707, APZ42_016272 -> Mixed, incl. Golgi Associated Vesicle Biogenesis, and Cargo adaptor activity
APZ42_023452, APZ42_031704, APZ42_028247, APZ42_026055, APZ42_024908, APZ42_015608, APZ42_024201, APZ42_032183, APZ42_020788, APZ42_020216, APZ42_018911, APZ42_029329, APZ42_026018, APZ42_016099, APZ42_015734, APZ42_015724, APZ42_013830, APZ42_013654, APZ42_011852, APZ42_011653, APZ42_003352, APZ42_003320, APZ42_002399, APZ42_001089, APZ42_000407, APZ42_032189, APZ42_031695, APZ42_028960, APZ42_028262, APZ42_028067, APZ42_025631, APZ42_024220, APZ42_022686, APZ42_021745, APZ42_021392, APZ42_021443, APZ42_019116, APZ42_016707, APZ42_016272 -> Cargo adaptor activity, and Golgi Associated Vesicle Biogenesis
APZ42_031704, APZ42_026055, APZ42_024908, APZ42_015608, APZ42_024201, APZ42_032183, APZ42_020788, APZ42_020216, APZ42_018911, APZ42_029329, APZ42_016099, APZ42_015734, APZ42_015724, APZ42_013830, APZ42_013654, APZ42_003320, APZ42_002399, APZ42_001089, APZ42_000407, APZ42_032189, APZ42_031695, APZ42_028960, APZ42_028262, APZ42_028067, APZ42_024220, APZ42_021745, APZ42_021392, APZ42_021443, APZ42_019116 -> Cargo adaptor activity, and Clathrin-coated pit
APZ42_026055, APZ42_015608, APZ42_032183, APZ42_020788, APZ42_020216, APZ42_018911, APZ42_029329, APZ42_016099, APZ42_015734, APZ42_013830, APZ42_003320, APZ42_032189, APZ42_031695, APZ42_028960, APZ42_028067, APZ42_021392, APZ42_021443, APZ42_019116 -> Clathrin-coated pit, and Sla2 family
APZ42_015608, APZ42_020788, APZ42_020216, APZ42_018911, APZ42_029329, APZ42_016099, APZ42_003320, APZ42_028960, APZ42_028067, APZ42_021392, APZ42_021443, APZ42_019116 -> Clathrin-coated pit, and Sla2 family
APZ42_020216, APZ42_018911, APZ42_029329, APZ42_003320, APZ42_028960 -> Clathrin light chain binding, and Clathrin complex
APZ42_015608, APZ42_020788, APZ42_016099, APZ42_021392, APZ42_021443 -> AP-2 adaptor complex
APZ42_031704, APZ42_024908, APZ42_024201, APZ42_015724, APZ42_013654, APZ42_002399, APZ42_001089, APZ42_000407, APZ42_028262, APZ42_024220, APZ42_021745 -> AP-3 adaptor complex, and AP-1 adaptor complex
APZ42_024201, APZ42_013654, APZ42_002399, APZ42_028262, APZ42_024220, APZ42_021745 -> AP-1 adaptor complex, and Adaptor protein complex, sigma subunit
APZ42_031704, APZ42_024908, APZ42_015724, APZ42_001089, APZ42_000407 -> AP-3 adaptor complex
APZ42_011852, APZ42_011653, APZ42_025631, APZ42_022686, APZ42_016707, APZ42_016272 -> Amphiphysin, and Conditioned taste aversion
APZ42_026855, EOG090X0GN3, APZ42_011067, APZ42_017011, EOG090X00QE, APZ42_018524, APZ42_016617, APZ42_015545, APZ42_020867, APZ42_025807, APZ42_008838, APZ42_001149, APZ42_033656, APZ42_025349, EOG090X05H4, APZ42_022618 -> Retromer complex, and PhoX homologous domain, present in p47phox and p40phox.
EOG090X0GN3, APZ42_017011, EOG090X00QE, APZ42_018524, APZ42_025807, EOG090X05H4 -> Retromer complex
APZ42_016617, APZ42_015545, APZ42_020867, APZ42_008838, APZ42_001149, APZ42_025349 -> Mixed, incl. 1-phosphatidylinositol-4-phosphate 3-kinase activity, and Peroxisome fission
APZ42_022454, APZ42_033294, APZ42_027207, APZ42_011964, APZ42_011465, APZ42_002222, APZ42_025788, APZ42_024197, APZ42_022855, APZ42_020460, APZ42_020115, APZ42_016301 -> Mixed, incl. Domain present in VPS9, and Rab protein signal transduction
